L-lysine biosynthesis via DAP pathway in Camellia sinensis

Class: Amino-acid biosynthesis. Proteins placed by automatic annotation (unreviewed entries).

Sub-pathway: (S)-tetrahydrodipicolinate from L-aspartate
Step 1 of 4: aspartate kinase (EC 2.7.2.4); homoserine dehydrogenase (EC 1.1.1.3). Genes: HYC85_003821 (A0A7J7HWV7)
  L-aspartate + ATP = 4-phospho-L-aspartate + ADP [RHEA:23776]
  L-homoserine + NADP(+) = L-aspartate 4-semialdehyde + NADPH + H(+) [RHEA:15761]
Step 2 of 4: aspartate-semialdehyde dehydrogenase (EC 1.2.1.11). Genes: HYC85_023548 (A0A7J7GEW9)
  L-aspartate 4-semialdehyde + phosphate + NADP(+) = 4-phospho-L-aspartate + NADPH + H(+) [RHEA:24284]

Sub-pathway: DL-2,6-diaminopimelate from LL-2,6-diaminopimelate
Step 1 of 1: diaminopimelate epimerase (EC 5.1.1.7). Genes: HYC85_006652 (A0A7J7HP74)
  (2S,6S)-2,6-diaminopimelate = meso-2,6-diaminopimelate [RHEA:15393]

Not placed at a step:
Other members. Genes: HYC85_025968 (A0A7J7G2D2), HYC85_003048 (A0A7J7IA67)
